DTTP biosynthesis in Agromyces kandeliae

Class: Pyrimidine metabolism. Proteins placed by automatic annotation (unreviewed entries).

Member: thymidylate synthase (EC 2.1.1.45). Genes: thyA (GJR97_02640, A0A6L5QXS3)
  dUMP + (6R)-5,10-methylene-5,6,7,8-tetrahydrofolate = 7,8-dihydrofolate + dTMP [RHEA:12104]
